Organism: Dulcicalothrix desertica PCC 7102. Proteins placed by automatic annotation (unreviewed entries).

Sub-pathway: protoheme from protoporphyrin-IX
Step 1 of 1: protoporphyrin ferrochelatase (EC 4.98.1.1); coproporphyrin ferrochelatase (EC 4.99.1.9). Genes: hemH (DSM106972_065330, A0A3S1CI00)
  heme b + 2 H(+) = protoporphyrin IX + Fe(2+) [RHEA:22584]
  Fe-coproporphyrin III + 2 H(+) = coproporphyrin III + Fe(2+) [RHEA:49572]

Not placed at a step:
Member: coproporphyrin ferrochelatase (EC 4.99.1.9). Genes: DSM106972_028670 (A0A3S1AQ20)
  Fe-coproporphyrin III + 2 H(+) = coproporphyrin III + Fe(2+) [RHEA:49572]

Pathway: protoheme biosynthesis (porphyrin-containing compound metabolism) in Dulcicalothrix desertica PCC 7102.
